Pathway: Phosphonate and phosphinate metabolism - Nocardia huaxiensis
KEGG pathway nhu00440
Organism: Nocardia huaxiensis (Prokaryotes > Bacteria > Actinomycetota > Nocardia)
The steps and any description are KEGG's general ones. This genome's genes are matched to them by orthology.
Class: Metabolism > Metabolism of other amino acids

[Reactions]
- N-Monomethyl-2-aminoethylphosphonate => Phosphonoacetaldehyde. N-Monomethyl-2-aminoethylphosphonate + Oxygen + H2O <=> Phosphonoacetaldehyde + Methylamine + Hydrogen peroxide (R13384, EC 1.5.3.27). Catalysed by 2-(methylaminoethyl)phosphonate oxidase: H0264_32025.
- 2-Aminoethylphosphonate => Phosphonoacetaldehyde. 2-Aminoethylphosphonate + Oxygen + H2O <=> Phosphonoacetaldehyde + Ammonia + Hydrogen peroxide (R13389, EC 1.5.3.27). Catalysed by 2-(methylaminoethyl)phosphonate oxidase: H0264_32025.
